AGORA2 Acinetobacter pittii AP 882: Sulfur metabolism
Organism: Acinetobacter pittii AP 882
6 reactions and 7 genes.

reaction | equation | compartment | EC | gene rule | PMID
Sulfate adenyltransferase | ATP + GTP + H2O + sulfate -> 5-adenylyl sulfate(2-) + GDP + phosphate + Diphosphate | cytosol | 2.7.7.4 | Acinetobacter_pittii_AP_882__.RAST.CDS.2064 and Acinetobacter_pittii_AP_882__.RAST.CDS.2065 | -
sulfite reductase (NADPH2) | 3 H2O + Hydrogen sulfide + 3 NADP+ <-> 5 H+ + 3 NADPH + Sulfite | cytosol | 1.8.2.2 | unknown gene and Acinetobacter_pittii_AP_882__.RAST.CDS.340 | -
Taurine dioxygenase | 2-Oxoglutarate + O2 + Taurine -> Aminoacetaldehyde + CO2 + H+ + Sulfite + Succinate | cytosol | 1.14.11.17 | Acinetobacter_pittii_AP_882__.RAST.CDS.2548 | -
FMN-dependent monooxygenase taurine | Reduced FMN + O2 + Taurine -> Aminoacetaldehyde + FMN + H2O + H+ + Sulfite | cytosol | - | Acinetobacter_pittii_AP_882__.RAST.CDS.1021 | -
AMP,sulfite:thioredoxin-disulfide oxidoreductase(adenosine-5-phosphosulfate-forming) | H2O + Phosphoadenosine phosphosulfate + Reduced thioredoxin -> AMP + 2 H+ + phosphate + Sulfite + Oxidized thioredoxin | cytosol | 1.8.4.10 | Acinetobacter_pittii_AP_882__.RAST.CDS.251 and Acinetobacter_pittii_AP_882__.RAST.CDS.251 | -
Thioredoxin reductase (EC 1.8.1.9) | H+ + NADPH + Oxidized thioredoxin <-> NADP+ + Reduced thioredoxin | cytosol | 1.8.1.9 | Acinetobacter_pittii_AP_882__.RAST.CDS.1922 | -

Genes: Acinetobacter_pittii_AP_882__.RAST.CDS.251, Acinetobacter_pittii_AP_882__.RAST.CDS.2064, Acinetobacter_pittii_AP_882__.RAST.CDS.2065, Acinetobacter_pittii_AP_882__.RAST.CDS.340, Acinetobacter_pittii_AP_882__.RAST.CDS.2548, Acinetobacter_pittii_AP_882__.RAST.CDS.1021, Acinetobacter_pittii_AP_882__.RAST.CDS.1922